Vesicle trafficking > post-Golgi trafficking > vesicle tethering > RAB-GTPase activities > A-class RAB GTPase
Anthoceros agrestis, MapMan bin assignment (PLAZA 5.0)

Identifier: 22.3.4.1.1
Parent bin: Vesicle trafficking > post-Golgi trafficking > vesicle tethering > RAB-GTPase activities

Genes assigned to this bin (5):
- AagrBONN_evm.TU.Sc2ySwM_368.1980
- AagrBONN_evm.TU.Sc2ySwM_344.4434
- AagrBONN_evm.TU.Sc2ySwM_344.2055
- AagrBONN_evm.TU.Sc2ySwM_344.2849
- AagrBONN_evm.TU.Sc2ySwM_368.2255
